MapMan bin: Cytoskeleton organisation > microtubular network > Dynein microtubule-based motor protein complex > intermediate chain
Species: Physcomitrium patens
Database: MapMan bin assignment (MapMan store resource 542)
Identifier: 20.1.4.2
Parent bin: Cytoskeleton organisation > microtubular network > Dynein microtubule-based motor protein complex

Genes assigned to this bin (2):
- pp3c16_25560v3.1
- pp3c16_25571v3.1
